One subsystem of EMBL GEMs Mycobacterium triviale DSM 44153, a genome-scale metabolic model of Mycobacterium triviale DSM 44153: 7 reactions and 3 genes.
The model file names no subsystems; reactions are grouped by the subsystem or pathway that their identifiers have in BiGG, VMH, KEGG or MetaCyc, so a group may be only a fragment of its pathway.

- NAD+ + Benzyl alcohol ⇌ H+ + NADH + Benzaldehyde in the cytosol. Benzyl alcohol dehydrogenase (EC 1.1.1.90), encoded by WP_085109699.1.
- H2O + NAD+ + Benzaldehyde → 2 H+ + NADH + Benzoate in the cytosol. Benzaldehyde dehydrogenase (EC 1.2.1.29), no gene assigned.
- FADH2 + E-Phenylitaconyl-CoA → FAD + Benzylsuccinyl-CoA in the cytosol. Benzylsuccinyl-CoA dehydrogenase, encoded by WP_085109851.1.
- Succinyl-CoA + Benzylsuccinate ⇌ Succinate + Benzylsuccinyl-CoA in the cytosol. Benzylsuccinate CoA-transferase (EC 2.8.3.15), no gene assigned.
- Fumarate + Toluene ⇌ Benzylsuccinate in the cytosol. Benzylsuccinate synthase (EC 4.1.99.11), no gene assigned.
- H2O + E-Phenylitaconyl-CoA ⇌ (Hydroxymethylphenyl)succinyl-CoA in the cytosol. Phenylitaconyl-CoA hydratase (EC 4.2.1.-), encoded by WP_085111051.1.
- NAD+ + (Hydroxymethylphenyl)succinyl-CoA ⇌ H+ + NADH + O-Succinylbenzoyl-CoA in the cytosol. 2-[hydroxy(phenyl)methyl]-succinyl-CoA dehydrogenase, no gene assigned.

Subsystem: Aromatic Compound degradation